adenosine nucleotides degradation I

Organism: Panicum virgatum
Source: SwitchgrassCyc enzyme list, placed on PMN pathways by enzyme name (computationally predicted pathway/genome database)

Reactions in order:
1. H+ + AMP + H2O => IMP + ammonium (EC 3.5.4.17, 3.5.4.6; AMP-DEAMINASE-RXN)
   enzyme: AMP deaminase, encoded by Pavir.2KG111900, Pavir.3NG233000, Pavir.3KG505200, Pavir.2NG613400
2. IMP + H2O + NAD+ <=> XMP + NADH + H+ (EC 1.1.1.205; IMP-DEHYDROG-RXN)
   enzyme: inosine 5'-monophosphate dehydrogenase, encoded by Pavir.2KG047332, Pavir.9KG313842, Pavir.2NG036138, Pavir.9NG083500
3. XMP + H2O => xanthosine + phosphate (EC 3.1.3.5; XMPXAN-RXN)
   no enzyme is linked to this step in the database
4. xanthosine + H2O => D-ribofuranose + xanthine (EC 3.2.2.1; RXN0-363)
   no enzyme is linked to this step in the database
5. IMP + H2O => inosine + phosphate (EC 3.1.3.99, 3.1.3.5; RXN-7607)
   no enzyme is linked to this step in the database
   follows step 1
6. inosine + H2O => D-ribofuranose + hypoxanthine (EC 3.2.2.2; INOSINE-NUCLEOSIDASE-RXN)
   enzyme: inosine nucleosidase, encoded by Pavir.5NG161200, Pavir.3NG141415, Pavir.5NG161362, Pavir.3NG141410, Pavir.3NG141413, Pavir.5NG161281, Pavir.3NG140936, Pavir.3NG141412, Pavir.3KG129052, Pavir.3KG128836, Pavir.3KG128160, Pavir.3KG129187, Pavir.3KG262300, Pavir.3KG128944, Pavir.3KG129160, Pavir.5KG157100
7. hypoxanthine + NAD+ + H2O => xanthine + NADH + H+ (EC 1.17.1.4; RXN-7682)
   no enzyme is linked to this step in the database
8. xanthine + NAD+ + H2O <=> urate + NADH + H+ (EC 1.17.1.4; RXN0-901)
   enzyme: xanthine:NAD+ oxidoreductase, encoded by Pavir.9NG506500
   follows step 4

Genes (25): Pavir.2KG111900, Pavir.3NG233000, Pavir.3KG505200, Pavir.2NG613400, Pavir.2KG047332, Pavir.9KG313842, Pavir.2NG036138, Pavir.9NG083500, Pavir.5NG161200, Pavir.3NG141415, Pavir.5NG161362, Pavir.3NG141410, Pavir.3NG141413, Pavir.5NG161281, Pavir.3NG140936, Pavir.3NG141412, Pavir.3KG129052, Pavir.3KG128836, Pavir.3KG128160, Pavir.3KG129187, Pavir.3KG262300, Pavir.3KG128944, Pavir.3KG129160, Pavir.5KG157100, Pavir.9NG506500

Identifier: PWY-6596
Synonyms: purine nucleotide catabolism
Pathway class: Adenosine Nucleotide Degradation
Part of: purine nucleotides degradation I (plants)
Evidence in the reference record: computational

Summary (from the reference record of this pathway):
General Background The distinction between nucleoside degradation and salvage is not always straight forward. A general rule is that degradation pathways start with the nucleotide forms and convert them to simpler forms, eventually leading to complete mineralization, while salvage pathways start with either the nucleoside or the free base form, and convert those to the nucleotide forms. Nucleotide recycling is achieved by a combination of both types - a nucleotide is partially degraded via a degradation pathway, but the products are shuttled into a salvage pathway rather then towrds complete mineralization. About This Pathway In most plants, purine nucleotides are completely degraded to CO2 and ammonia via the ureides S-allantoin and allantoate. This degradation proceeds via the intermediates xanthine and urate. The initial step of AMP degradation is the conversion of AMP to IMP, which is converted to xanthine in two alternative routes, via xanthosine or hypoxanthine. The product of this pathway, urate, is converted to to S-allantoin as described in urate degradation to allantoin. The plant pathway is very similar to that found in mammals. However, mammals do not have the enzyme guanosine deaminase (EC 3.5.4.15) [PMID 14725335] (see purine nucleotides degradation II (aerobic)).
